Organism: Tripterygium wilfordii
Source: MapMan bin assignment (PLAZA 5.0)

Subgroup 1 (87):
TWI09G0088, TWI09G0177, TWI09G1184, TWI12G0039, TWI12G0381, TWI12G0689, TWI12G1181, TWI14G0006, TWI14G0546, TWI14G1120, TWI14G1374, TWI15G0913, TWI15G1242, TWI18G0258, TWI18G0286, TWI23G0075, TWI23G0265, TWI23G0692, TWI23G1030, TWI31G0246, TWI31G0571, TWI31G0661, TWI31G1095, TWI31G1254, TWI32G0127,
TWI32G0434, TWI32G0972, TWI34G0582, TWI34G1117, TWI34G1237, TWI36G0521, TWI36G0579, TWI36G0626, TWI36G1038, TWI36G1120, TWI36G1574, TWI36G1594, TWI38G0634, TWI38G0826, TWI38G1329, TWI39G0545, TWI53G0101, TWI53G0330, TWI53G1058, TWI53G1259, TWI53G1588, TWI53G2142, TWI56G0207, TWI56G0455, TWI56G0877,
TWI56G0987, TWI56G1277, TWI56G1432, TWI59G0573, TWI59G1477, TWI60G0773, TWI60G0987, TWI60G1052, TWI63G0206, TWI63G0520, TWI63G0668, TWI63G1394, TWI73G0459, TWI73G0633, TWI73G1270, TWI74G0015, TWI74G0342, TWI74G1017, TWI74G1229, TWI74G1234, TWI74G1424, TWI75G0980, TWI75G1011, TWI75G1719, TWI77G0193,
TWI77G0499, TWI77G0738, TWI79G0167, TWI79G0170, TWI79G0200, TWI79G0666, TWI79G1629, TWI79G1689, TWI79G1741, TWI79G1748, TWI79G1767, TWI81G0099

Subgroup 2 (5):
TWI38G0070, TWI38G0811, TWI74G0856, TWI36G1300, TWI31G1014

Subgroup 3 (2):
TWI34G0582, TWI63G1394

TGA activity (18):
TWI34G0183, TWI36G1194, TWI53G0686, TWI53G0696, TWI53G1207, TWI56G0247, TWI74G0132, TWI74G1035, TWI74G1264, TWI74G1315, TWI74G1515, TWI75G1607, TWI77G0022, TWI77G0532, TWI77G0684, TWI79G0165, TWI79G0916, TWI79G1095

MapMan bin: RNA biosynthesis > transcriptional regulation > bZIP  transcription factor superfamily
Identifier: 15.5.4
Parent bin: RNA biosynthesis > transcriptional regulation
Child terms with annotated genes: RNA biosynthesis > transcriptional regulation > bZIP  transcription factor superfamily > transcription factor (bZIP) (87); RNA biosynthesis > transcriptional regulation > bZIP  transcription factor superfamily > transcription factor (DOG) (5); RNA biosynthesis > transcriptional regulation > bZIP  transcription factor superfamily > transcription factor (HY5) (2); RNA biosynthesis > transcriptional regulation > bZIP  transcription factor superfamily > TGA transcription factor activity (18)
